Carbohydrate-active enzymes of one genome, by CAZy family (locus or protein name [GenBank protein]).
Glycoside Hydrolases (GH) in 73 proteins; GlycosylTransferases (GT) in 39 proteins; Carbohydrate Esterases (CE) in 6 proteins; Carbohydrate-Binding Modules (CBM) in 13 proteins

GH1
  NFJ54_13670 [WFV97063.1]
  NFJ54_05170 [WFW00204.1]
  NFJ54_12715 [WFW01567.1]
  NFJ54_07765 (AscB) [WFW00676.1]
  NFJ54_04065 (BglA) [WFV99996.1]
  NFJ54_17565 [WFV97765.1]
  NFJ54_06275 [WFW00397.1]
GH2
  NFJ54_13180 [WFV96974.1]
  NFJ54_03070 (EbgA) [WFV99805.1]
GH3
  NFJ54_15360 (NagZ) [WFV97358.1]
  NFJ54_07805 (BglX) [WFW00684.1]
  NFJ54_10180 [WFW01118.1]
GH4
  NFJ54_00440 [WFV99314.1]
  NFJ54_23185 [WFV98789.1]
  NFJ54_10030 [WFW01088.1]
  NFJ54_23855 [WFV98915.1]
  NFJ54_00100 [WFV99256.1]
GH8
  NFJ54_01050 (BcsZ) [WFV99426.1]
GH13
  NFJ54_00820 [WFV99385.1]
  NFJ54_23175 (TreC) [WFV98787.1]
  NFJ54_08660 (AmyA) [WFW00833.1]
  NFJ54_12840 [WFW01591.1]
GH18
  NFJ54_09860 [WFW01057.1]
GH18+CBM5
  NFJ54_18660 [WFV97953.1]
  NFJ54_21965 [WFV98567.1]
GH19
  NFJ54_06810 [WFW00491.1]
GH19+CBM73
  NFJ54_21045 [WFV98395.1]
GH20
  NFJ54_23160 [WFV98785.1]
GH23
  NFJ54_03710 (MltC) [WFW01618.1]
  NFJ54_22090 (SltY) [WFV98591.1]
  NFJ54_09275 (EmtA) [WFW00946.1]
  NFJ54_24100 [WFW01817.1]
  NFJ54_05995 (MltF) [WFW01637.1]
GH23+CBM50+CBM50
  NFJ54_20910 (MltD) [WFV98375.1]
GH24
  NFJ54_09670 [WFW01021.1]
  NFJ54_01110 [WFV99437.1]
GH28
  NFJ54_06260 [WFW00394.1]
GH31
  NFJ54_17525 [WFV97757.1]
  NFJ54_00430 (YicI) [WFV99312.1]
GH32
  NFJ54_16235 [WFV97518.1]
  NFJ54_04560 [WFW00087.1]
GH33
  NFJ54_13070 [WFV96954.1]
GH36
  NFJ54_02805 [WFV99755.1]
GH37
  NFJ54_09285 [WFW00948.1]
  NFJ54_01120 [WFV99439.1]
GH39
  NFJ54_08195 (fragment) [WFW00757.1]
GH43
  NFJ54_21400 [WFV98460.1]
GH43+CBM91
  NFJ54_10865 [WFW01241.1]
GH63
  NFJ54_03045 (YgjK) [WFV99800.1]
GH73
  NFJ54_16090 (FlgJ) [WFV97491.1]
GH77
  NFJ54_01615 (MalQ) [WFV99531.1]
GH88
  NFJ54_03615 [WFV99910.1]
GH102
  NFJ54_04720 (MltA) [WFW00115.1]
GH103
  NFJ54_05250 (MltB) [WFW00220.1]
GH105
  NFJ54_06250 [WFW00393.1]
  NFJ54_08815 [WFW00860.1]
GH108
  NFJ54_19295 [WFV98074.1]
  NFJ54_10515 [WFW01176.1]
  NFJ54_21975 [WFV98569.1]
  NFJ54_17335 [WFV97721.1]
GH154
  NFJ54_03605 [WFV99908.1]
GH186
  NFJ54_15565 (MdoG) [WFV97396.1]
  NFJ54_11405 [WFW01336.1]
GHnc
  NFJ54_00825 [WFV99386.1]
  NFJ54_26555 [WFW02035.1]
  NFJ54_10735 [WFW01216.1]
  NFJ54_15405 (YceG) [WFV97366.1]
GT1
  NFJ54_03645 (IroB) [WFV99916.1]
GT2
  NFJ54_15560 (MdoH) [WFV97395.1]
  NFJ54_00635 [WFV99351.1]
  NFJ54_00615 [WFV99347.1]
  NFJ54_08270 [WFW00771.1]
  NFJ54_01335 [WFV99477.1]
  NFJ54_08280 [WFW00773.1]
  NFJ54_00690 [WFV99361.1]
  NFJ54_01260 (ArnC) [WFV99462.1]
  NFJ54_01040 (BcsA) [WFV99424.1]
  NFJ54_23810 (PgaC) [WFV98906.1]
GT4
  NFJ54_08180 [WFW00754.1]
  NFJ54_08190 [WFW00756.1]
  NFJ54_08170 [WFW00752.1]
  NFJ54_08275 [WFW00772.1]
  NFJ54_00650 [WFW01838.1]
  NFJ54_08165 [WFW00751.1]
  NFJ54_00645 [WFV99353.1]
GT5
  NFJ54_01565 (GlgA) [WFV99521.1]
GT9
  NFJ54_00660 (RfaC) [WFV99355.1]
  NFJ54_00655 (RfaQ) [WFV99354.1]
  NFJ54_00665 (RfaF) [WFV99356.1]
GT19
  NFJ54_21065 (LpxB) [WFV98399.1]
GT20
  NFJ54_08800 (OtsA) [WFW00857.1]
GT26
  NFJ54_25250 (RffM) [WFV99162.1]
GT28
  NFJ54_21500 (MurG) [WFV98480.1]
GT30
  NFJ54_00620 (WaaA) [WFV99348.1]
GT35
  NFJ54_01570 (GlgP) [WFV99522.1]
  NFJ54_01610 (MalP) [WFV99530.1]
GT51
  NFJ54_21225 (MrcB) [WFV98428.1]
  NFJ54_01750 (MrcA) [WFV99558.1]
  NFJ54_02480 (MtgA) [WFV99694.1]
  NFJ54_06130 (PbpC) [WFW00370.1]
GT56
  NFJ54_25260 [WFV99164.1]
GT83
  NFJ54_01275 (ArnT) [WFV99465.1]
GT84+GH189+GH94
  NFJ54_10675 [WFW01206.1]
GT119
  NFJ54_18450 (MrdB) [WFV97916.1]
  NFJ54_21505 (FtsW) [WFV98481.1]
GT120
  NFJ54_25255 (WzyE) [WFV99163.1]
CE4
  NFJ54_12480 (PuuE) [WFW01531.1]
CE4+GH153
  NFJ54_23805 (PgaB) [WFV98905.1]
CE8
  NFJ54_17830 [WFV97817.1]
CE9
  NFJ54_18280 (NagA) [WFV97893.1]
  NFJ54_02820 (NagA) [WFV99758.1]
CE11
  NFJ54_21470 (LpxC) [WFV98474.1]
CBM34+GH13
  NFJ54_20190 (MalZ) [WFW01782.1]
CBM48+GH13
  NFJ54_01555 (GlgX) [WFV99519.1]
  NFJ54_01550 (GlgB) [WFV99518.1]
CBM50
  NFJ54_04950 (NlpD) [WFW00160.1]
  NFJ54_03585 (LysM) [WFV99904.1]
  NFJ54_04135 (ActS) [WFW00010.1]
  NFJ54_08905 (MepM) [WFW00878.1]
CBMnc
  NFJ54_14465 [WFV97201.1]

The entry described above is Klebsiella aerogenes RHB08-SO-C04.